Type II secretion/Type IV pili in Waddlia chondrophila WSU 86-1044

Genome GCF_000092785.1 (Chlamydiota); 5 of 27 orthologous groups present.

- GspD, Type II/type III secretion systems/type IV pilus secretin GspD/PulD/PilQ/YscC/InvG/EscC/HrcC,GspD/ SctC family (COG1450): WCW_RS07820 (WP_049767135.1, 1109 aa), WCW_RS09200 (WP_049767140.1, 854 aa)
- GspE, Type II secretion system/type IV pilus assembly ATPase GspE/PulE/PilB (COG2804): WCW_RS09195 (WP_013182943.1, 541 aa)
- GspF, Type II secretion system/type IV pilus membrane platform protein GspF/PulF/PilC (COG1459): WCW_RS09190 (WP_013182942.1, 394 aa)
- GspL, Type II secretion system/type IV pilus alignment protein GspL/PulL/PilM (COG4972): WCW_RS09455 (WP_013183000.1, 572 aa)
- PilF, Type IV pilus assembly pilotin PilF, contains TPR repeats (COG3063): WCW_RS00610 (WP_143876328.1, 1277 aa), WCW_RS00805 (WP_013181271.1, 664 aa), WCW_RS00970 (WP_013181305.1, 890 aa)
Not found in this genome: EpsS (COG6003), FimT (COG4970), GspC (COG3031), GspM (COG3166), GspN (COG6001), GspO (COG1989), GspO (COG2165), GspS (COG6002), ComE (COG4796), PulJ (COG4795), PilO (COG3167), FimV (COG3170), PilA (COG4969), PilE (COG4968), PilJ (COG6004), PilT (COG2805), PilV (COG4967), PilW (COG4966), PilX (COG4726), PilY1 (COG3419), PilX2 (COG6006), PilY2 (COG6005)
